# DNA damage response > nucleotide excision repair (NER) > XPF-ERCC1 DNA repair endonuclease complex > endonuclease component XPF

Organism: Marchantia polymorpha
Source: MapMan bin assignment (PLAZA 5.0)

Genes assigned to this bin (1):
- Mapoly0007s0092

Identifier: 14.6.4.1
Parent bin: DNA damage response > nucleotide excision repair (NER) > XPF-ERCC1 DNA repair endonuclease complex
